Pyridoxal 5'-phosphate biosynthesis in [Clostridium] methylpentosum DSM 5476

Class: Cofactor biosynthesis. Proteins placed by automatic annotation (unreviewed entries).

Member: pyridoxal 5'-phosphate synthase (glutamine hydrolyzing) (EC 4.3.3.6). Genes: pdxS (CLOSTMETH_02250, C0EEG4)
  aldehydo-D-ribose 5-phosphate + D-glyceraldehyde 3-phosphate + L-glutamine = pyridoxal 5'-phosphate + L-glutamate + phosphate + 3 H2O + H(+) [RHEA:31507]
Member: pyridoxal 5'-phosphate synthase (glutamine hydrolyzing) (EC 4.3.3.6); glutaminase (EC 3.5.1.2). Genes: pdxT (CLOSTMETH_02251, C0EEG5)
  aldehydo-D-ribose 5-phosphate + D-glyceraldehyde 3-phosphate + L-glutamine = pyridoxal 5'-phosphate + L-glutamate + phosphate + 3 H2O + H(+) [RHEA:31507]
  L-glutamine + H2O = L-glutamate + NH4(+) [RHEA:15889]
